Target: Defa7
Organism: Rattus norvegicus (translated from human by orthology)
Identifier: F1LQB7

Regulation collected from pathway and interaction resources:
1. Nod2 activates Defa7 [Macrophage; PMID 15479689]
2. A6IXY6 induces transcription of Defa7 [TRRUST, DoRothEA confidence D; PMID 19221600]
3. Ctnnb1 induces transcription of Defa7 [TFactS; PMID 12782598]
4. Binding partners, no direction known: Defa7 [HINT, InnateDB; PMID 17088326, 19589339, 22573326, 25782105, 29858013, 30658057]